A KEGG organism pathway
Organism: Bombus affinis (rusty patched bumble bee) (Eukaryotes > Animals > Insects > Hymenoptera)
The steps and any description are KEGG's general ones. This genome's genes are matched to them by orthology.

Reaction sequence 1
(1) L-Ornithine <=> L-Glutamate 5-semialdehyde. L-Ornithine + 2-Oxoglutarate <=> L-Glutamate 5-semialdehyde + L-Glutamate (R00667, EC 2.6.1.13). Catalysed by ornithine--oxo-acid transaminase: Oat (126924537).
(2) L-Glutamate 5-semialdehyde <=> (S)-1-Pyrroline-5-carboxylate. L-Glutamate 5-semialdehyde <=> (S)-1-Pyrroline-5-carboxylate + H2O (R03314). Non-enzymatic.
(3) (S)-1-Pyrroline-5-carboxylate <=> L-Proline. L-Proline + NAD+ <=> (S)-1-Pyrroline-5-carboxylate + NADH + H+ (R01248, EC 1.5.1.2). Catalysed by pyrroline-5-carboxylate reductase: P5cr (126914739), 126921216. Alternatively: L-Proline + NADP+ <=> (S)-1-Pyrroline-5-carboxylate + NADPH + H+ (R01251, EC 1.5.1.2). Catalysed by pyrroline-5-carboxylate reductase: P5cr, 126921216.
(4) L-Proline => (S)-1-Pyrroline-5-carboxylate. L-Proline + Quinone <=> (S)-1-Pyrroline-5-carboxylate + Hydroquinone (R01253, EC 1.5.5.2). Catalysed by proline dehydrogenase: slgA (126914982).

Reaction sequence 2
(1) L-Glutamate => L-Glutamyl 5-phosphate. ATP + L-Glutamate <=> ADP + L-Glutamyl 5-phosphate (R00239, EC 2.7.2.11). Catalysed by delta-1-pyrroline-5-carboxylate synthetase: P5CS (126919729).
(2) L-Glutamyl 5-phosphate => L-Glutamate 5-semialdehyde. L-Glutamate 5-semialdehyde + Orthophosphate + NADP+ <=> L-Glutamyl 5-phosphate + NADPH + H+ (R03313, EC 1.2.1.41). Catalysed by delta-1-pyrroline-5-carboxylate synthetase: P5CS.
(3) L-Glutamate 5-semialdehyde <=> (S)-1-Pyrroline-5-carboxylate. L-Glutamate 5-semialdehyde <=> (S)-1-Pyrroline-5-carboxylate + H2O (R03314). Non-enzymatic.
(4) (S)-1-Pyrroline-5-carboxylate <=> L-Proline. Reaction R01251 (P5cr, 126921216), as in step 3 of reaction sequence 1.

Reaction sequence 3
(1) L-Arginine => L-Ornithine. L-Arginine + H2O <=> L-Ornithine + Urea (R00551, EC 3.5.3.1). Catalysed by arginase: arg (126925063).
(2) L-Ornithine => Putrescine. L-Ornithine <=> Putrescine + CO2 (R00670, EC 4.1.1.17). Catalysed by ornithine decarboxylase: 126915285, 126915288, 126915289.

Reaction sequence 4 (genes listed for only part of it)
(1) L-Arginine => Agmatine. Reaction R00566. No gene is listed for this step.
(2) Agmatine => Putrescine. Reaction R01157. No gene is listed for this step.
(3) New starting compound: S-Adenosyl-L-methionine => S-Adenosylmethioninamine. S-Adenosyl-L-methionine + H+ <=> S-Adenosylmethioninamine + CO2 (R00178, EC 4.1.1.50). Catalysed by S-adenosylmethionine decarboxylase: SamDC (126924660).
(4) S-Adenosylmethioninamine + Putrescine => Spermidine. S-Adenosylmethioninamine + Putrescine <=> 5'-Methylthioadenosine + Spermidine (R01920, EC 2.5.1.16). Catalysed by spermidine synthase: SpdS (126922844).

Reaction sequence 5 (genes listed for only part of it)
(1) Putrescine => N-Acetylputrescine. Reaction R01156. No gene is listed for this step.
(2) N-Acetylputrescine => N4-Acetylaminobutanal. N-Acetylputrescine + H2O + Oxygen <=> N4-Acetylaminobutanal + Ammonia + Hydrogen peroxide (R04025, EC 1.4.3.4). Catalysed by monoamine oxidase: 126921283.
(3) N4-Acetylaminobutanal => 4-Acetamidobutanoate. N4-Acetylaminobutanal + NAD+ + H2O <=> 4-Acetamidobutanoate + NADH + H+ (R05050, EC 1.2.1.3). Catalysed by aldehyde dehydrogenase (NAD+): Aldh (126925020), 126926608; aldehyde dehydrogenase family 7 member A1: Aldh7A1 (126920435).
(4) 4-Acetamidobutanoate => 4-Aminobutanoate. Reaction R01987. No gene is listed for this step.

Further reactions
* L-Glutamate 5-semialdehyde => L-Glutamate. L-Glutamate 5-semialdehyde + NADP+ + H2O <=> L-Glutamate + NADPH + H+ (R13148, EC 1.2.1.88). Catalysed by 1-pyrroline-5-carboxylate dehydrogenase: P5CDh1 (126917618).
* L-Arginine => L-Arginine phosphate. ATP + L-Arginine <=> ADP + L-Arginine phosphate (R00554, EC 2.7.3.3). Catalysed by arginine kinase: 126915357, Argk1 (126923826).
* L-Arginine => N(omega)-Hydroxyarginine. L-Arginine + Oxygen + NADPH + H+ <=> N(omega)-Hydroxyarginine + NADP+ + H2O (R00558, EC 1.14.13.39). Catalysed by nitric-oxide synthase, brain: Nos (126916493).
* N(omega)-Hydroxyarginine => Nitric oxide. NADPH + 2 N(omega)-Hydroxyarginine + 2 Oxygen + H+ <=> NADP+ + 2 Nitric oxide + 2 L-Citrulline + 2 H2O (R00111, EC 1.14.13.39). Catalysed by nitric-oxide synthase, brain: Nos.
* 4-Aminobutanoate => Homocarnosine. Homocarnosine + H2O <=> 4-Aminobutanoate + L-Histidine (R01992, EC 3.4.13.18). Catalysed by cytosolic nonspecific dipeptidase: Cndp2 (126916108).
* 4-Aminobutyraldehyde => 4-Aminobutanoate. 4-Aminobutyraldehyde + NADP+ + H2O <=> 4-Aminobutanoate + NADPH + H+ (R01986, EC 1.2.1.3). Catalysed by aldehyde dehydrogenase (NAD+): Aldh, 126926608; aldehyde dehydrogenase family 7 member A1: Aldh7A1.
* 4-Aminobutyraldehyde => 4-Aminobutanoate. 4-Aminobutyraldehyde + NAD+ + H2O <=> 4-Aminobutanoate + NADH + H+ (R02549, EC 1.2.1.3). Catalysed by aldehyde dehydrogenase (NAD+): Aldh, 126926608; aldehyde dehydrogenase family 7 member A1: Aldh7A1.
* S-Adenosylmethioninamine + Spermidine => Spermine. S-Adenosylmethioninamine + Spermidine <=> 5'-Methylthioadenosine + Spermine (R02869, EC 2.5.1.22). Catalysed by spermine synthase: Sms (126919886).
* Spermine => Spermidine. Spermine + Oxygen + H2O <=> Spermidine + 3-Aminopropanal + Hydrogen peroxide (R09076, EC 1.5.3.16). Catalysed by spermine oxidase: 126921285.
* L-Glutamate 5-semialdehyde => L-Glutamate. L-Glutamate 5-semialdehyde + NAD+ + H2O <=> L-Glutamate + NADH + H+ (R00245, EC 1.2.1.88). Catalysed by 1-pyrroline-5-carboxylate dehydrogenase: P5CDh1.
* (S)-1-Pyrroline-5-carboxylate => L-Glutamate. (S)-1-Pyrroline-5-carboxylate + NAD+ + 2 H2O <=> L-Glutamate + NADH + H+ (R00707, EC 1.2.1.88). Catalysed by 1-pyrroline-5-carboxylate dehydrogenase: P5CDh1.
* L-Proline => Hydroxyproline. L-Proline + 2-Oxoglutarate + Oxygen <=> Hydroxyproline + Succinate + CO2 (R01252, EC 1.14.11.2). Catalysed by prolyl 4-hydroxylase: PH4alphaEFB (126921207).
* L-1-Pyrroline-3-hydroxy-5-carboxylate => Hydroxyproline. Hydroxyproline + NAD+ <=> L-1-Pyrroline-3-hydroxy-5-carboxylate + NADH + H+ (R03291, EC 1.5.1.2). Catalysed by pyrroline-5-carboxylate reductase: P5cr, 126921216.
* L-1-Pyrroline-3-hydroxy-5-carboxylate => Hydroxyproline. Hydroxyproline + NADP+ <=> L-1-Pyrroline-3-hydroxy-5-carboxylate + NADPH + H+ (R03293, EC 1.5.1.2). Catalysed by pyrroline-5-carboxylate reductase: P5cr, 126921216.
* L-4-Hydroxyglutamate semialdehyde => L-erythro-4-Hydroxyglutamate. L-erythro-4-Hydroxyglutamate + NADH + H+ <=> L-4-Hydroxyglutamate semialdehyde + NAD+ + H2O (R05051, EC 1.2.1.88). Catalysed by 1-pyrroline-5-carboxylate dehydrogenase: P5CDh1.
* L-erythro-4-Hydroxyglutamate => (4R)-4-Hydroxy-2-oxoglutarate. L-erythro-4-Hydroxyglutamate + 2-Oxoglutarate <=> (4R)-4-Hydroxy-2-oxoglutarate + L-Glutamate (R05052, EC 2.6.1.1). Catalysed by aspartate aminotransferase, cytoplasmic: Got1 (126923820); aspartate aminotransferase, mitochondrial: Got2 (126916371).
* L-1-Pyrroline-3-hydroxy-5-carboxylate => L-erythro-4-Hydroxyglutamate. L-1-Pyrroline-3-hydroxy-5-carboxylate + NAD+ + 2 H2O <=> L-erythro-4-Hydroxyglutamate + NADH + H+ (R04444, EC 1.2.1.88). Catalysed by 1-pyrroline-5-carboxylate dehydrogenase: P5CDh1.
* L-1-Pyrroline-3-hydroxy-5-carboxylate => L-erythro-4-Hydroxyglutamate. L-1-Pyrroline-3-hydroxy-5-carboxylate + NADP+ + 2 H2O <=> L-erythro-4-Hydroxyglutamate + NADPH + H+ (R04445, EC 1.2.1.88). Catalysed by 1-pyrroline-5-carboxylate dehydrogenase: P5CDh1.
* D-Proline => 1-Pyrroline-2-carboxylate. D-Proline + Oxygen <=> 1-Pyrroline-2-carboxylate + Hydrogen peroxide (R02894, EC 1.4.3.3). Catalysed by D-amino-acid oxidase: Daao2 (126918678).

This pathway is Arginine and proline metabolism - Bombus affinis (rusty patched bumble bee).
KEGG pathway baff00330
Class: Metabolism > Amino acid metabolism

Modules complete in this genome
* Polyamine biosynthesis, arginine => ornithine => putrescine (M00134)
* Proline biosynthesis, glutamate => proline (M00015)
* Proline degradation, proline => glutamate (M00970)
* Proline metabolism (M00972)
